# Protein biosynthesis > ribosome biogenesis > large ribosomal subunit (LSU) > LSU processome > pre-60S ribosomal subunit nuclear export > export factor (Bud20)

Organism: Marchantia polymorpha
Source: MapMan bin assignment (MapMan store resource 538)

Genes assigned to this bin (1):
- mapoly0185s0018

Identifier: 17.1.2.2.2.3
Parent bin: Protein biosynthesis > ribosome biogenesis > large ribosomal subunit (LSU) > LSU processome > pre-60S ribosomal subunit nuclear export
